Glyoxylate cycle in Trinickia symbiotica

Class: Carbohydrate metabolism. Proteins placed by automatic annotation (unreviewed entries).

Sub-pathway: (S)-malate from isocitrate
Step 2 of 2: malate synthase (EC 2.3.3.9). Genes: C0Z20_19060 (A0A2N7X0E0), glcB (C0Z20_12575, A0A2N7X4Z8)
  glyoxylate + acetyl-CoA + H2O = (S)-malate + CoA + H(+) [RHEA:18181]
